Organism: Colletotrichum graminicola M1.001. Proteins placed by automatic annotation (unreviewed entries).

Member: molybdopterin synthase (EC 2.8.1.12). Genes: cnxH (GLRG_07817, E3QP85)
  2 [molybdopterin-synthase sulfur-carrier protein]-C-terminal-Gly-aminoethanethioate + cyclic pyranopterin phosphate + H2O = molybdopterin + 2 [molybdopterin-synthase sulfur-carrier protein]-C-terminal Gly-Gly + 2 H(+) [RHEA:26333]
Member: molybdopterin molybdotransferase (EC 2.10.1.1); molybdopterin adenylyltransferase (EC 2.7.7.75). Genes: GLRG_05878 (E3QIB9)
  adenylyl-molybdopterin + molybdate = Mo-molybdopterin + AMP + H(+) [RHEA:35047]
  molybdopterin + ATP + H(+) = adenylyl-molybdopterin + diphosphate [RHEA:31331]
Member: molybdopterin-synthase adenylyltransferase (EC 2.7.7.80); molybdopterin synthase sulfurtransferase (EC 2.8.1.11). Genes: uba4 (GLRG_11484, E3QZQ1)
  [molybdopterin-synthase sulfur-carrier protein]-C-terminal Gly-Gly + ATP + H(+) = [molybdopterin-synthase sulfur-carrier protein]-C-terminal Gly-Gly-AMP + diphosphate [RHEA:43616]
  [molybdopterin-synthase sulfur-carrier protein]-C-terminal Gly-Gly-AMP + S-sulfanyl-L-cysteinyl-[cysteine desulfurase] + AH2 = [molybdopterin-synthase sulfur-carrier protein]-C-terminal-Gly-aminoethanethioate + L-cysteinyl-[cysteine desulfurase] + A + AMP + 2 H(+) [RHEA:48612]
Member: GTP 3',8-cyclase (EC 4.1.99.22). Genes: GLRG_08497 (E3QR65)
  GTP + AH2 + S-adenosyl-L-methionine = (8S)-3',8-cyclo-7,8-dihydroguanosine 5'-triphosphate + 5'-deoxyadenosine + L-methionine + A + H(+) [RHEA:49576]
Member: cyclic pyranopterin monophosphate synthase (EC 4.6.1.17). Genes: GLRG_08498 (E3QR66)
  (8S)-3',8-cyclo-7,8-dihydroguanosine 5'-triphosphate = cyclic pyranopterin phosphate + diphosphate [RHEA:49580]
Other members. Genes: cnxG (GLRG_10381, E3QWJ9)

Pathway: molybdopterin biosynthesis (cofactor biosynthesis) in Colletotrichum graminicola M1.001.
